A KEGG organism pathway
Organism: Nelumbo nucifera (sacred lotus) (Eukaryotes > Plants > Eudicots > Lotus family)
Projected from a reference pathway through KEGG orthologs, so not all of it need apply to this organism.

[Reaction sequence 1]
1. Pimeloyl-[acyl-carrier protein] => 8-Amino-7-oxononanoate. Pimeloyl-[acyl-carrier protein] + L-Alanine <=> 8-Amino-7-oxononanoate + Acyl-carrier protein + CO2 (R10124, EC 2.3.1.47). Catalysed by 8-amino-7-oxononanoate synthase: BIOF (104598457).
2. New starting compound: Pimeloyl-CoA => 8-Amino-7-oxononanoate. Pimeloyl-CoA + L-Alanine <=> 8-Amino-7-oxononanoate + CoA + CO2 (R03210, EC 2.3.1.47). Catalysed by 8-amino-7-oxononanoate synthase: BIOF.
3. 8-Amino-7-oxononanoate => 7,8-Diaminononanoate. S-Adenosyl-L-methionine + 8-Amino-7-oxononanoate <=> S-Adenosyl-4-methylthio-2-oxobutanoate + 7,8-Diaminononanoate (R03231, EC 2.6.1.62). Catalysed by bifunctional dethiobiotin synthetase / spermidine---8-amino-7-oxononanoate transaminase: BIO1 (104603186).
4. 7,8-Diaminononanoate => Dethiobiotin. ATP + 7,8-Diaminononanoate + CO2 <=> ADP + Orthophosphate + Dethiobiotin (R03182, EC 6.3.3.3). Catalysed by bifunctional dethiobiotin synthetase / spermidine---8-amino-7-oxononanoate transaminase: BIO1.
5. Dethiobiotin => Biotin. Dethiobiotin + Sulfur donor + 2 S-Adenosyl-L-methionine + 2 e- + 2 H+ <=> Biotin + 2 L-Methionine + 2 5'-Deoxyadenosine (R01078, EC 2.8.1.6). Catalysed by biotin synthase: BIO2 (104598295).

[Reaction sequence 2 (genes listed for only part of it)]
1. Malonyl-[acyl-carrier protein] => Malonyl-[acp] methyl ester. Reaction R09543. No gene is listed for this step.
2. Malonyl-[acp] methyl ester => 3-Ketoglutaryl-[acp] methyl ester. Malonyl-[acp] methyl ester + Malonyl-[acyl-carrier protein] <=> 3-Ketoglutaryl-[acp] methyl ester + CO2 + Acyl-carrier protein (R10115, EC 2.3.1.179). Catalysed by 3-oxoacyl-[acyl-carrier-protein] synthase II: KASI (104585947), 104590208, 104600487, 104609302, 104610207.
3. 3-Ketoglutaryl-[acp] methyl ester => 3-Hydroxyglutaryl-[acp] methyl ester. 3-Ketoglutaryl-[acp] methyl ester + NADPH + H+ <=> 3-Hydroxyglutaryl-[acp] methyl ester + NADP+ (R10116, EC 1.1.1.100). Catalysed by 3-oxoacyl-[acyl-carrier protein] reductase: 104591645, 104592953, 104609121, 104611159, 104611162.
4. 3-Hydroxyglutaryl-[acp] methyl ester => Enoylglutaryl-[acp] methyl ester. 3-Hydroxyglutaryl-[acp] methyl ester <=> Enoylglutaryl-[acp] methyl ester + H2O (R10117, EC 4.2.1.59). Catalysed by 3-hydroxyacyl-[acyl-carrier-protein] dehydratase: 104600100, 104605933.
5. Enoylglutaryl-[acp] methyl ester => Glutaryl-[acp] methyl ester. Enoylglutaryl-[acp] methyl ester + NADPH + H+ <=> Glutaryl-[acp] methyl ester + NADP+ (R10118, EC 1.3.1.10). Catalysed by enoyl-[acyl-carrier protein] reductase I: MOD1 (104603532).
6. Glutaryl-[acp] methyl ester => 3-Ketopimeloyl-[acp] methyl ester. Glutaryl-[acp] methyl ester + Malonyl-[acyl-carrier protein] <=> 3-Ketopimeloyl-[acp] methyl ester + CO2 + Acyl-carrier protein (R10119, EC 2.3.1.179). Catalysed by 3-oxoacyl-[acyl-carrier-protein] synthase II: KASI, 104590208, 104600487, 104609302, 104610207.
7. 3-Ketopimeloyl-[acp] methyl ester => 3-Hydroxypimeloyl-[acp] methyl ester. 3-Ketopimeloyl-[acp] methyl ester + NADPH + H+ <=> 3-Hydroxypimeloyl-[acp] methyl ester + NADP+ (R10120, EC 1.1.1.100). Catalysed by 3-oxoacyl-[acyl-carrier protein] reductase: 104591645, 104592953, 104609121, 104611159, 104611162.
8. 3-Hydroxypimeloyl-[acp] methyl ester => Enoylpimeloyl-[acp] methyl ester. 3-Hydroxypimeloyl-[acp] methyl ester <=> Enoylpimeloyl-[acp] methyl ester + H2O (R10121, EC 4.2.1.59). Catalysed by 3-hydroxyacyl-[acyl-carrier-protein] dehydratase: 104600100, 104605933.
9. Enoylpimeloyl-[acp] methyl ester => Pimeloyl-[acyl-carrier protein] methyl ester. Enoylpimeloyl-[acp] methyl ester + NADPH + H+ <=> Pimeloyl-[acyl-carrier protein] methyl ester + NADP+ (R10122, EC 1.3.1.10). Catalysed by enoyl-[acyl-carrier protein] reductase I: MOD1.
10. Pimeloyl-[acyl-carrier protein] methyl ester => Pimeloyl-[acyl-carrier protein]. Reaction R09725. No gene is listed for this step.

[Further reactions]
- 8-Amino-7-(carboxyamino)nonanoate => Dethiobiotin. 8-Amino-7-(carboxyamino)nonanoate + ATP <=> Dethiobiotin + ADP + Orthophosphate (R12934, EC 6.3.3.3). Catalysed by bifunctional dethiobiotin synthetase / spermidine---8-amino-7-oxononanoate transaminase: BIO1.
- 8-Amino-7-oxononanoate => 7,8-Diaminononanoate. Spermidine + 8-Amino-7-oxononanoate <=> N-(3-Aminopropyl)-4-aminobutanal + 7,8-Diaminononanoate (R13517, EC 2.6.1.127). Catalysed by bifunctional dethiobiotin synthetase / spermidine---8-amino-7-oxononanoate transaminase: BIO1.

Name of this pathway: Biotin metabolism - Nelumbo nucifera (sacred lotus)
KEGG pathway nnu00780
Class: Metabolism > Metabolism of cofactors and vitamins

[Modules complete in this genome]
- Biotin biosynthesis, pimeloyl-ACP/CoA => biotin (M00123)
